Transcription factors regulate miRNAs related to cardiac hypertrophy
Organism: Canis familiaris. WikiPathways WP1559.
This pathway was inferred from Homo sapiens pathway WP1559.gpml (WP1559_r137607) with a 100.0% conversion rate.
Classified as: hypertrophic cardiomyopathy pathway; cardiac muscle cell

Transcription Factors that possibly regulate the expression of microRNAs related to cardiac hypertrophy.
Interactions found by using TransMir. MicroRNAs are represented by a purple color and a rounded rectangle.
Proteins on this pathway have targeted assays available via the CPTAC Assay Portal.

Interactions (the order is not curated; it follows the arrows of the diagram):
1. (NFKB1, B9D2 (TGFB1)) inhibits MIR29A
2. (RASGRF1, AKT1, AKT2, STAT3) leads to MIR21
3. Calcineurin (PPP3R1) inhibits MIR133B
4. (NFKB1, AKT1) inhibits (MIR125B2, hsa-mir-125b-1 (MIR125B1))
5. MYEF2 leads to (MIR1-2, hsa-mir-1-1 (MIR1-1))

Genes and proteins (15): MIR21, MIR125B2, NFKB1, MIR125B1, RASGRF1, MIR1-2, AKT1, PPP3R1, MIR133B, MIR29A, MIR1-1, TGFB1, MYEF2, AKT2, STAT3